A KEGG organism pathway
Organism: Deinococcus geothermalis (Prokaryotes > Bacteria > Deinococcota > Deinococcus)
Genes are placed on KEGG's reference pathway by orthology. The organism may not use every step.

## Reactions
Pyridoxine phosphate => Pyridoxal phosphate. Pyridoxine phosphate + Oxygen <=> Hydrogen peroxide + Pyridoxal phosphate (R00278, EC 1.4.3.5). Catalysed by pyridoxamine 5'-phosphate oxidase: Dgeo_0443.
D-Ribose 5-phosphate + D-Glyceraldehyde 3-phosphate + L-Glutamine => Pyridoxal phosphate. D-Ribose 5-phosphate + D-Glyceraldehyde 3-phosphate + L-Glutamine <=> Pyridoxal phosphate + L-Glutamate + 3 H2O + Orthophosphate (R10089, EC 4.3.3.6). Catalysed by pyridoxal 5'-phosphate synthase pdxS subunit: Dgeo_1106; pyridoxal 5'-phosphate synthase pdxT subunit: Dgeo_1107.
O-Phospho-4-hydroxy-L-threonine => 4-Hydroxy-L-threonine. O-Phospho-4-hydroxy-L-threonine + H2O <=> 4-Hydroxy-L-threonine + Orthophosphate (R05086, EC 4.2.3.1). Catalysed by threonine synthase: Dgeo_2252.
Pyridoxine <=> Pyridoxal. Pyridoxine + NADP+ <=> Pyridoxal + NADPH + H+ (R01708, EC 1.1.1.65). Catalysed by pyridoxine 4-dehydrogenase: Dgeo_1685.
Pyridoxal => Pyridoxal phosphate. ATP + Pyridoxal <=> ADP + Pyridoxal phosphate (R00174, EC 2.7.1.35). Catalysed by pyridoxine kinase: Dgeo_0144.
Pyridoxine <=> Pyridoxal. Pyridoxine + Oxygen <=> Pyridoxal + Hydrogen peroxide (R01711, EC 1.4.3.5). Catalysed by pyridoxamine 5'-phosphate oxidase: Dgeo_0443.
Pyridoxine => Pyridoxine phosphate. ATP + Pyridoxine <=> ADP + Pyridoxine phosphate (R01909, EC 2.7.1.35). Catalysed by pyridoxine kinase: Dgeo_0144.
Pyridoxamine phosphate => Pyridoxal phosphate. Pyridoxamine phosphate + H2O + Oxygen <=> Pyridoxal phosphate + Ammonia + Hydrogen peroxide (R00277, EC 1.4.3.5). Catalysed by pyridoxamine 5'-phosphate oxidase: Dgeo_0443.
Pyridoxamine <=> Pyridoxal. Pyridoxamine + H2O + Oxygen <=> Pyridoxal + Ammonia + Hydrogen peroxide (R01710, EC 1.4.3.5). Catalysed by pyridoxamine 5'-phosphate oxidase: Dgeo_0443.
Pyridoxamine => Pyridoxamine phosphate. ATP + Pyridoxamine <=> ADP + Pyridoxamine phosphate (R02493, EC 2.7.1.35). Catalysed by pyridoxine kinase: Dgeo_0144.

The pathway described above: Vitamin B6 metabolism - Deinococcus geothermalis
KEGG pathway dge00750
Class: Metabolism > Metabolism of cofactors and vitamins

## Modules complete in this genome
Pyridoxal phosphate biosynthesis, R5P + glyceraldehyde-3P + glutamine => pyridoxal-P (M00916)
